IMP biosynthesis via salvage pathway in Corynebacterium comes

Class: Purine metabolism. Proteins placed by automatic annotation (unreviewed entries).

Sub-pathway: IMP from hypoxanthine
Step 1 of 1: hypoxanthine phosphoribosyltransferase (EC 2.4.2.8). Genes: hpt (CETAM_11645, A0A6B8VZD0)
  GMP + diphosphate = guanine + 5-phospho-alpha-D-ribose 1-diphosphate [RHEA:25424]
  IMP + diphosphate = hypoxanthine + 5-phospho-alpha-D-ribose 1-diphosphate [RHEA:17973]
